Pathway: beta-Lactam resistance - Rhodobacter capsulatus
KEGG pathway rcp01501
Organism: Rhodobacter capsulatus (Prokaryotes > Bacteria > Alphaproteobacteria > Rhodobacter)
Derived from the reference map by orthology, which does not show that the pathway is active here.
Class: Human Diseases > Drug resistance: antimicrobial

[Interactions and regulation (reference wiring, genes placed by orthology)]
- RCAP_rcc00259 [ompU] activates beta-Lactam antibiotics.
- beta-Lactam antibiotics inhibits mrcA, mrdA, ftsI and the complex of mdtB/mdtF/RCAP_rcc01452 [acrB] + mdtE/RCAP_rcc00433 [acrA]/RCAP_rcc01451 [acrA] + RCAP_rcc03114 [tolC].
- beta-Lactam antibiotics indirectly activates oppA2 group (oppA2, oppB2, oppC2, oppD2).
- oppA2 group indirectly activates nagZ.
- RCAP_rcc02897 [adeS] indirectly activates mdtE and mdtF.
- baeR indirectly activates mdtE and mdtF.

[Genes]
- RCAP_rcc00259: porin family protein [K08720]
- nagZ (RCAP_rcc00856): beta-N-acetylhexosaminidase [K01207; EC 3.2.1.52]
- oppA2 (RCAP_rcc02275): oligopeptide ABC transporter, periplasmic oligopeptide-binding protein OppA-2 [K15580]
- oppB2 (RCAP_rcc02276): oligopeptide ABC transporter, permease protein OppB-2 [K15581]
- oppC2 (RCAP_rcc02277): oligopeptide ABC transporter, permease protein OppC-2 [K15582]
- oppD2 (RCAP_rcc02278): oligopeptide ABC transporter, ATP-binding protein OppD-2 [K10823, K15583]
- RCAP_rcc00433: efflux transporter, RND family, MFP subunit [K03585]
- acrA (RCAP_rcc00615): acriflavine resistance protein
- RCAP_rcc01451: efflux transporter, RND family, MFP subunit [K03585]
- mdtB (RCAP_rcc00432): multidrug resistance protein MdtB [K18138]
- acrB (RCAP_rcc00616): acriflavine resistance protein
- RCAP_rcc01452: acriflavin resistance protein family [K18138]
- RCAP_rcc02897: sensor histidine kinase [K18143; EC 2.7.13.3]
- baeR (RCAP_rcc02896): transcriptional regulatory protein BaeR [K18144]
- mdtE (RCAP_rcc02894): multidrug resistance protein MdtE [K18145]
- mdtF (RCAP_rcc02895): multidrug resistance protein MdtF [K18146]
- RCAP_rcc03114: type I secretion outer membrane protein, TolC family [K12340]
- mrcA (RCAP_rcc02162): penicillin-binding protein 1A [K05366; EC 2.4.99.28, 3.4.16.4]
- mrdA (RCAP_rcc00800): peptidoglycan glycosyltransferase [K05515; EC 3.4.16.4]
- ftsI (RCAP_rcc02380): peptidoglycan synthetase FtsI [K03587; EC 3.4.16.4]

[Modules complete in this genome]
- Multidrug resistance, efflux pump AdeABC (M00649)
